DNA replication in Citrifermentans bremense

Class: Genetic information processing. Proteins placed by automatic annotation (unreviewed entries).

Member: ribonucleoside-diphosphate reductase (EC 1.17.4.1). Genes: GEOBRER4_n3037 (A0A6S6M8Y2)
  a 2'-deoxyribonucleoside 5'-diphosphate + [thioredoxin]-disulfide + H2O = a ribonucleoside 5'-diphosphate + [thioredoxin]-dithiol [RHEA:23252]
